Organism: Helianthus annuus
Source: MapMan bin assignment (PLAZA 5.0)

Genes assigned to this bin (1):
- HanXRQChr11g0349581

MapMan bin: Photosynthesis > photophosphorylation > photosystem II > assembly > assembly factor (TerC)
Identifier: 1.1.1.3.17
Parent bin: Photosynthesis > photophosphorylation > photosystem II > assembly
